Guanine degradation in Kluyveromyces dobzhanskii CBS 2104

Class: Purine metabolism. Proteins placed by automatic annotation (unreviewed entries).

Sub-pathway: xanthine from guanine
Step 1 of 1: guanine deaminase (EC 3.5.4.3). Genes: KLDO_g2380 (A0A0A8L7C0)
  guanine + H2O + H(+) = xanthine + NH4(+) [RHEA:14665]
